A KEGG organism pathway
Organism: Acinetobacter variabilis (Prokaryotes > Bacteria > other Gammaproteobacteria > Acinetobacter)
The steps and any description are KEGG's general ones. This genome's genes are matched to them by orthology.

Reaction sequence 1:
(1) L-Glutamate => N-Acetyl-L-glutamate. Acetyl-CoA + L-Glutamate <=> CoA + N-Acetyl-L-glutamate (R00259, EC 2.3.1.1). Catalysed by glutamate N-acetyltransferase / amino-acid N-acetyltransferase: argJ (RYU24_24720); amino-acid N-acetyltransferase: argA (RYU24_29820).
(2) N-Acetyl-L-glutamate => N-Acetyl-L-glutamate 5-phosphate. ATP + N-Acetyl-L-glutamate <=> ADP + N-Acetyl-L-glutamate 5-phosphate (R02649, EC 2.7.2.8). Catalysed by acetylglutamate kinase: argB (RYU24_23590).
(3) N-Acetyl-L-glutamate 5-phosphate => N-Acetyl-L-glutamate 5-semialdehyde. N-Acetyl-L-glutamate 5-semialdehyde + Orthophosphate + NADP+ <=> N-Acetyl-L-glutamate 5-phosphate + NADPH + H+ (R03443, EC 1.2.1.38). Catalysed by N-acetyl-gamma-glutamyl-phosphate reductase: argC (RYU24_17360).
(4) N-Acetyl-L-glutamate 5-semialdehyde => N-Acetylornithine. N-Acetylornithine + 2-Oxoglutarate <=> N-Acetyl-L-glutamate 5-semialdehyde + L-Glutamate (R02283, EC 2.6.1.11). Catalysed by acetylornithine/N-succinyldiaminopimelate aminotransferase: argD (RYU24_19910).
(5) N-Acetylornithine <=> L-Ornithine. N-Acetylornithine + L-Glutamate <=> L-Ornithine + N-Acetyl-L-glutamate (R02282, EC 2.3.1.35). Catalysed by glutamate N-acetyltransferase / amino-acid N-acetyltransferase: argJ.

Reaction sequence 2:
(1) Carbamoyl phosphate + L-Ornithine => L-Citrulline. Carbamoyl phosphate + L-Ornithine <=> Orthophosphate + L-Citrulline (R01398, EC 2.1.3.3). Catalysed by ornithine carbamoyltransferase: argF (RYU24_17300).
(2) L-Citrulline + L-Aspartate => N-(L-Arginino)succinate. ATP + L-Citrulline + L-Aspartate <=> AMP + Diphosphate + N-(L-Arginino)succinate (R01954, EC 6.3.4.5). Catalysed by argininosuccinate synthase: argG (RYU24_21030).
(3) N-(L-Arginino)succinate => L-Arginine + Fumarate. N-(L-Arginino)succinate <=> Fumarate + L-Arginine (R01086, EC 4.3.2.1). Catalysed by argininosuccinate lyase: argH (RYU24_28230).

Reaction sequence 3 (genes listed for only part of it):
(1) Ammonia => L-Glutamine. ATP + L-Glutamate + Ammonia <=> ADP + Orthophosphate + L-Glutamine (R00253, EC 6.3.1.2). Catalysed by glutamine synthetase: glnA (RYU24_20660).
(2) L-Glutamine => Carbamoyl phosphate. 2 ATP + L-Glutamine + HCO3- + H2O <=> 2 ADP + Orthophosphate + L-Glutamate + Carbamoyl phosphate (R00575, EC 6.3.5.5). Catalysed by carbamoyl-phosphate synthase large subunit: carB (RYU24_08830); carbamoyl-phosphate synthase small subunit: carA (RYU24_08840).
(3) Carbamoyl phosphate => L-Citrulline. Reaction R01398 (argF), as in step 1 of reaction sequence 2.
(4) L-Citrulline => N-(L-Arginino)succinate. Reaction R01954 (argG), as in step 2 of reaction sequence 2.
(5) N-(L-Arginino)succinate => L-Arginine. Reaction R01086 (argH), as in step 3 of reaction sequence 2.
(6) L-Arginine => CO2 + Ammonia. Reaction R13308. No gene is listed for this step.

Further reactions:
* L-Glutamate <=> Ammonia. L-Glutamate + NAD+ + H2O <=> 2-Oxoglutarate + Ammonia + NADH + H+ (R00243, EC 1.4.1.3). Catalysed by glutamate dehydrogenase (NAD(P)+): gdhA_1 (RYU24_11800).
* L-Glutamate <=> Ammonia. L-Glutamate + NADP+ + H2O <=> 2-Oxoglutarate + Ammonia + NADPH + H+ (R00248, EC 1.4.1.3, 1.4.1.4). Catalysed by glutamate dehydrogenase (NAD(P)+): gdhA_1; glutamate dehydrogenase (NADP+): gdhA_2 (RYU24_21440).
* L-Glutamine => Ammonia. L-Glutamine + H2O <=> L-Glutamate + Ammonia (R00256, EC 3.5.1.2, 6.3.5.5). Catalysed by glutaminase: glsA (RYU24_22390); carbamoyl-phosphate synthase large subunit: carB; carbamoyl-phosphate synthase small subunit: carA.
* Urea <=> Urea-1-carboxylate. ATP + Urea + HCO3- <=> ADP + Orthophosphate + Urea-1-carboxylate (R00774, EC 6.3.4.6). Catalysed by urea/guanidine carboxylase: RYU24_15530.
* Urea-1-carboxylate => CO2. Urea-1-carboxylate + H2O <=> 2 CO2 + 2 Ammonia (R00005, EC 3.5.1.54). Catalysed by allophanate hydrolase: RYU24_15600.
* Urea => Ammonia + HCO3-. Urea + 2 H2O <=> HCO3- + 2 Ammonia (R13420, EC 3.5.1.5). Catalysed by urease subunit alpha: ureC (RYU24_16660); urease subunit beta: ureB (RYU24_16670); urease subunit gamma: ureA (RYU24_16680).
* 2-Oxoglutarate => L-Glutamate. L-Alanine + 2-Oxoglutarate <=> Pyruvate + L-Glutamate (R00258, EC 2.6.1.2). Catalysed by alanine-synthesizing transaminase: RYU24_11300.
* 2-Oxoglutarate => L-Glutamate. L-Aspartate + 2-Oxoglutarate <=> Oxaloacetate + L-Glutamate (R00355, EC 2.6.1.1). Catalysed by aspartate aminotransferase: aspC (RYU24_10330).

The pathway described above: Arginine biosynthesis - Acinetobacter variabilis
KEGG pathway avb00220
Class: Metabolism > Amino acid metabolism

Modules complete in this genome:
* Ornithine biosynthesis, glutamate => ornithine (M00028)
* Arginine biosynthesis, ornithine => arginine (M00844)
